Organism: Croceicoccus naphthovorans. Proteins placed by automatic annotation (unreviewed entries).

Sub-pathway: IMP from 5-formamido-1-(5-phospho-D-ribosyl)imidazole-4-carboxamide
Step 1 of 1: IMP cyclohydrolase (EC 3.5.4.10); phosphoribosylaminoimidazolecarboxamide formyltransferase (EC 2.1.2.3). Genes: purH (AB433_01555, A0A0G3XCP1)
  IMP + H2O = 5-formamido-1-(5-phospho-D-ribosyl)imidazole-4-carboxamide [RHEA:18445]
  (6R)-10-formyltetrahydrofolate + 5-amino-1-(5-phospho-beta-D-ribosyl)imidazole-4-carboxamide = 5-formamido-1-(5-phospho-D-ribosyl)imidazole-4-carboxamide + (6S)-5,6,7,8-tetrahydrofolate [RHEA:22192]

Sub-pathway: N(1)-(5-phospho-D-ribosyl)glycinamide from 5-phospho-alpha-D-ribose 1-diphosphate
Step 1 of 2: amidophosphoribosyltransferase (EC 2.4.2.14). Genes: purF (AB433_11565, A0A0G3XFX6)
  5-phospho-beta-D-ribosylamine + L-glutamate + diphosphate = 5-phospho-alpha-D-ribose 1-diphosphate + L-glutamine + H2O [RHEA:14905]
Step 2 of 2: phosphoribosylamine--glycine ligase (EC 6.3.4.13). Genes: purD (AB433_16005, A0A0G3XKN3)
  5-phospho-beta-D-ribosylamine + glycine + ATP = N(1)-(5-phospho-beta-D-ribosyl)glycinamide + ADP + phosphate + H(+) [RHEA:17453]

Sub-pathway: N(2)-formyl-N(1)-(5-phospho-D-ribosyl)glycinamide from N(1)-(5-phospho-D-ribosyl)glycinamide (10-formyl THF route)
Step 1 of 1: phosphoribosylglycinamide formyltransferase 1 (EC 2.1.2.2). Genes: purN (AB433_03090, A0A0G3XJW3)
  N(1)-(5-phospho-beta-D-ribosyl)glycinamide + (6R)-10-formyltetrahydrofolate = N(2)-formyl-N(1)-(5-phospho-beta-D-ribosyl)glycinamide + (6S)-5,6,7,8-tetrahydrofolate + H(+) [RHEA:15053]

Sub-pathway: 5-amino-1-(5-phospho-D-ribosyl)imidazole from N(2)-formyl-N(1)-(5-phospho-D-ribosyl)glycinamide
Step 1 of 2: phosphoribosylformylglycinamidine synthase (EC 6.3.5.3). Genes: purS (AB433_03170, A0A0G3XCB9), purL (AB433_06860, A0A0G3XGM1)
  N(2)-formyl-N(1)-(5-phospho-beta-D-ribosyl)glycinamide + L-glutamine + ATP + H2O = 2-formamido-N(1)-(5-O-phospho-beta-D-ribosyl)acetamidine + L-glutamate + ADP + phosphate + H(+) [RHEA:17129]
Step 1 of 2: phosphoribosylformylglycinamidine synthase (EC 6.3.5.3); glutaminase (EC 3.5.1.2). Genes: purQ (AB433_03165, A0A0G3XF17)
  N(2)-formyl-N(1)-(5-phospho-beta-D-ribosyl)glycinamide + L-glutamine + ATP + H2O = 2-formamido-N(1)-(5-O-phospho-beta-D-ribosyl)acetamidine + L-glutamate + ADP + phosphate + H(+) [RHEA:17129]
  L-glutamine + H2O = L-glutamate + NH4(+) [RHEA:15889]
Step 2 of 2: phosphoribosylformylglycinamidine cyclo-ligase (EC 6.3.3.1). Genes: purM (AB433_03100, A0A0G3XCB2)
  2-formamido-N(1)-(5-O-phospho-beta-D-ribosyl)acetamidine + ATP = 5-amino-1-(5-phospho-beta-D-ribosyl)imidazole + ADP + phosphate + H(+) [RHEA:23032]

Sub-pathway: 5-amino-1-(5-phospho-D-ribosyl)imidazole-4-carboxylate from 5-amino-1-(5-phospho-D-ribosyl)imidazole (N5-CAIR route)
Step 1 of 2: 5-(carboxyamino)imidazole ribonucleotide synthase (EC 6.3.4.18). Genes: purK (AB433_01450, A0A0G3XIL7)
  5-amino-1-(5-phospho-beta-D-ribosyl)imidazole + hydrogencarbonate + ATP = 5-carboxyamino-1-(5-phospho-D-ribosyl)imidazole + ADP + phosphate + 2 H(+) [RHEA:19317]
Step 2 of 2: 5-(carboxyamino)imidazole ribonucleotide mutase (EC 5.4.99.18). Genes: purE (AB433_01455, A0A0G3XEA7)
  5-carboxyamino-1-(5-phospho-D-ribosyl)imidazole + H(+) = 5-amino-1-(5-phospho-D-ribosyl)imidazole-4-carboxylate [RHEA:13193]

Sub-pathway: 5-amino-1-(5-phospho-D-ribosyl)imidazole-4-carboxamide from 5-amino-1-(5-phospho-D-ribosyl)imidazole-4-carboxylate
Step 1 of 2: phosphoribosylaminoimidazolesuccinocarboxamide synthase (EC 6.3.2.6). Genes: purC (AB433_03185, A0A0G3XDD5)
  5-amino-1-(5-phospho-D-ribosyl)imidazole-4-carboxylate + L-aspartate + ATP = (2S)-2-[5-amino-1-(5-phospho-beta-D-ribosyl)imidazole-4-carboxamido]succinate + ADP + phosphate + 2 H(+) [RHEA:22628]
Step 2 of 2: adenylosuccinate lyase (EC 4.3.2.2). Genes: AB433_06250 (A0A0G3XH43)
  (2S)-2-[5-amino-1-(5-phospho-beta-D-ribosyl)imidazole-4-carboxamido]succinate = 5-amino-1-(5-phospho-beta-D-ribosyl)imidazole-4-carboxamide + fumarate [RHEA:23920]
  N(6)-(1,2-dicarboxyethyl)-AMP = fumarate + AMP [RHEA:16853]

Sub-pathway: formate from 10-formyl-5,6,7,8-tetrahydrofolate
Step 1 of 1: formyltetrahydrofolate deformylase (EC 3.5.1.10). Genes: purU (AB433_12290, A0A0G3XIX9)
  (6R)-10-formyltetrahydrofolate + H2O = (6S)-5,6,7,8-tetrahydrofolate + formate + H(+) [RHEA:19833]

Pathway: IMP biosynthesis via de novo pathway (purine metabolism) in Croceicoccus naphthovorans.
